Menaquinone biosynthesis in Sphingomonas aerophila

Class: Quinol/quinone metabolism. Proteins placed by automatic annotation (unreviewed entries).

Sub-pathway: menaquinol from 1,4-dihydroxy-2-naphthoate
Step 2 of 2: demethylmenaquinone methyltransferase (EC 2.1.1.163); 2-methoxy-6-polyprenyl-1,4-benzoquinol methylase (EC 2.1.1.201). Genes: ubiE (FHS94_002380, A0A7W9EUR4)
  a 2-demethylmenaquinol + S-adenosyl-L-methionine = a menaquinol + S-adenosyl-L-homocysteine + H(+) [RHEA:42640]
  a 2-methoxy-6-(all-trans-polyprenyl)benzene-1,4-diol + S-adenosyl-L-methionine = a 5-methoxy-2-methyl-3-(all-trans-polyprenyl)benzene-1,4-diol + S-adenosyl-L-homocysteine + H(+) [RHEA:28286]
